A KEGG organism pathway
Organism: Glutamicibacter protophormiae (Prokaryotes > Bacteria > Actinomycetota > Glutamicibacter)
The steps and any description are KEGG's general ones. This genome's genes are matched to them by orthology.
Only part of this genome's gene assignments is listed here.

## Reactions
  3-Cyano-L-alanine => gamma-Glutamyl-beta-cyanoalanine. 3-Cyano-L-alanine + L-Glutamate <=> gamma-Glutamyl-beta-cyanoalanine + H2O (R03970, EC 2.3.2.2). Catalysed by gamma-glutamyltranspeptidase / glutathione hydrolase: ggt (JQN66_01400).
  3-Aminopropiononitrile => gamma-Glutamyl-beta-aminopropiononitrile. 3-Aminopropiononitrile + L-Glutamate <=> gamma-Glutamyl-beta-aminopropiononitrile + H2O (R03971, EC 2.3.2.2). Catalysed by gamma-glutamyltranspeptidase / glutathione hydrolase: ggt.
  Dhurrin => (S)-4-Hydroxymandelonitrile. Dhurrin + H2O <=> (S)-4-Hydroxymandelonitrile + beta-D-Glucose (R10035, EC 3.2.1.21). Catalysed by beta-glucosidase: JQN66_02380.
  Glycine <=> L-Serine. 5,10-Methylenetetrahydrofolate + Glycine + H2O <=> Tetrahydrofolate + L-Serine (R00945, EC 2.1.2.1). Catalysed by glycine hydroxymethyltransferase: JQN66_13415, JQN66_16515.
  Prunasin => Mandelonitrile. Prunasin + H2O <=> Mandelonitrile + D-Glucose (R02558, EC 3.2.1.21). Catalysed by beta-glucosidase: JQN66_02380.
  Amygdalin => Prunasin. Prunasin + D-Glucose <=> Amygdalin + H2O (R02985, EC 3.2.1.21). Catalysed by beta-glucosidase: JQN66_02380.
  Lotaustralin => (2R)-2-Hydroxy-2-methylbutanenitrile. Lotaustralin + H2O <=> (2R)-2-Hydroxy-2-methylbutanenitrile + beta-D-Glucose (R10039, EC 3.2.1.21). Catalysed by beta-glucosidase: JQN66_02380.
  Linamarin => Acetone cyanohydrin. Linamarin + H2O <=> Acetone cyanohydrin + beta-D-Glucose (R10040, EC 3.2.1.21). Catalysed by beta-glucosidase: JQN66_02380.

The pathway described above: Cyanoamino acid metabolism - Glutamicibacter protophormiae
KEGG pathway gpr00460
Class: Metabolism > Metabolism of other amino acids
